Organism: Geobacter sulfurreducens PCA. Proteins placed by automatic annotation (unreviewed entries).

Member. Genes: hypF (GSU0306, Q74GE0)
  C-terminal L-cysteinyl-[HypE protein] + carbamoyl phosphate + ATP + H2O = C-terminal S-carboxamide-L-cysteinyl-[HypE protein] + AMP + phosphate + diphosphate + H(+) [RHEA:55636]

Pathway: [NiFe] hydrogenase maturation (protein modification) in Geobacter sulfurreducens PCA.
